Urea degradation in Microvirga subterranea

Class: Nitrogen metabolism. Proteins placed by automatic annotation (unreviewed entries).

Sub-pathway: CO(2) and NH(3) from urea (urease route)
Step 1 of 1: urease (EC 3.5.1.5). Genes: ureC (DES45_102203, A0A370HRB2), ureB (DES45_102202, A0A370HV55)
  urea + 2 H2O + H(+) = hydrogencarbonate + 2 NH4(+) [RHEA:20557]
